Sphingolipid metabolism - Terribacillus saccharophilus
KEGG pathway tap00600
Organism: Terribacillus saccharophilus (Prokaryotes > Bacteria > Bacilli > Terribacillus)
Derived from the reference map by orthology, which does not show that the pathway is active here.
Class: Metabolism > Lipid metabolism

[Reactions]
- Digalactosylceramide => Galactosylceramide. Digalactosylceramide + H2O <=> Galactosylceramide + D-Galactose (R04019, EC 3.2.1.22). Catalysed by alpha-galactosidase: GZ22_02375; alpha-galactosidase: GZ22_13680.
- Lactosylceramide => Glucosylceramide. Lactosylceramide + H2O <=> Glucosylceramide + D-Galactose (R03355, EC 3.2.1.23). Catalysed by beta-galactosidase: GZ22_05570.
- Gangliotriaosylceramide-II3 sulfate => Lactosylceramide sulfate. Gangliotriaosylceramide-II3 sulfate + H2O <=> Lactosylceramide sulfate + N-Acetyl-D-galactosamine (R12963, EC 3.2.1.52). Catalysed by hexosaminidase: GZ22_15930.
- Globoside => alpha-D-Galactosyl-(1->4)-beta-D-galactosyl-(1->4)-beta-D-glucosyl-(1<->1)-ceramide. alpha-D-Galactosyl-(1->4)-beta-D-galactosyl-(1->4)-beta-D-glucosyl-(1<->1)-ceramide + N-Acetyl-D-galactosamine <=> Globoside + H2O (R04184, EC 3.2.1.52). Catalysed by hexosaminidase: GZ22_15930.
- alpha-D-Galactosyl-(1->4)-beta-D-galactosyl-(1->4)-beta-D-glucosyl-(1<->1)-ceramide => Lactosylceramide. alpha-D-Galactosyl-(1->4)-beta-D-galactosyl-(1->4)-beta-D-glucosyl-(1<->1)-ceramide + H2O <=> D-Galactose + Lactosylceramide (R03618, EC 3.2.1.22). Catalysed by alpha-galactosidase: GZ22_02375; alpha-galactosidase: GZ22_13680.
- N-Acetyl-D-galactosaminyl-(N-acetylneuraminyl)-D-galactosyl-D-glucosylceramide => GM3. N-Acetyl-D-galactosaminyl-(N-acetylneuraminyl)-D-galactosyl-D-glucosylceramide + H2O <=> GM3 + N-Acetyl-D-galactosamine (R04586, EC 3.2.1.52). Catalysed by hexosaminidase: GZ22_15930.
- GA2 => Lactosylceramide. GA2 + H2O <=> Lactosylceramide + N-Acetyl-D-galactosamine (R03492, EC 3.2.1.52). Catalysed by hexosaminidase: GZ22_15930.
